Organism: Botryobasidium botryosum FD-172 SS1. Proteins placed by automatic annotation (unreviewed entries).

Sub-pathway: glycerone phosphate from glycerol (oxidative route)
Step 2 of 2: glycerone kinase (EC 2.7.1.29); triokinase (EC 2.7.1.28). Genes: BOTBODRAFT_143331 (A0A067MTT8)
  dihydroxyacetone + ATP = dihydroxyacetone phosphate + ADP + H(+) [RHEA:15773]
  D-glyceraldehyde + ATP = D-glyceraldehyde 3-phosphate + ADP + H(+) [RHEA:13941]

Pathway: glycerol fermentation (polyol metabolism) in Botryobasidium botryosum FD-172 SS1.
